Regulon: Sevir.5G121300 targets
Species: Setaria viridis
Database: PlantRegMap
Method: promoter scan with the factor's binding motif, no further support

Genes with the motif in their promoter (258):
Sevir.1G031900, Sevir.1G042000, Sevir.1G042400, Sevir.1G061100, Sevir.1G079400, Sevir.1G088200, Sevir.1G091900, Sevir.1G100000, Sevir.1G103000, Sevir.1G111500, Sevir.1G121300, Sevir.1G128800, Sevir.1G161900, Sevir.1G185000, Sevir.1G187700, Sevir.1G196300, Sevir.1G205400, Sevir.1G218000, Sevir.1G220800, Sevir.1G225500, Sevir.1G238400, Sevir.1G239100, Sevir.1G251500, Sevir.1G255700, Sevir.1G259600,
Sevir.1G268200, Sevir.1G275100, Sevir.1G283300, Sevir.1G286000, Sevir.1G306100, Sevir.1G312400, Sevir.1G339000, Sevir.1G346600, Sevir.1G378500, Sevir.2G002900, Sevir.2G003200, Sevir.2G013200, Sevir.2G015000, Sevir.2G019800, Sevir.2G076000, Sevir.2G105800, Sevir.2G108800, Sevir.2G112500, Sevir.2G119400, Sevir.2G127800, Sevir.2G162300, Sevir.2G170900, Sevir.2G182100, Sevir.2G184500, Sevir.2G193700,
Sevir.2G219400, Sevir.2G228500, Sevir.2G231900, Sevir.2G259800, Sevir.2G281800, Sevir.2G388700, Sevir.2G396000, Sevir.2G431600, Sevir.2G448900, Sevir.2G453900, Sevir.3G008600, Sevir.3G017000, Sevir.3G103700, Sevir.3G108700, Sevir.3G114700, Sevir.3G132500, Sevir.3G136100, Sevir.3G136800, Sevir.3G137100, Sevir.3G166200, Sevir.3G169400, Sevir.3G174500, Sevir.3G176300, Sevir.3G182300, Sevir.3G189800,
Sevir.3G218100, Sevir.3G223800, Sevir.3G225100, Sevir.3G239700, Sevir.3G251500, Sevir.3G277500, Sevir.3G312200, Sevir.3G319200, Sevir.3G334300, Sevir.3G366900, Sevir.3G368300, Sevir.3G377700, Sevir.3G390600, Sevir.3G391000, Sevir.4G006200, Sevir.4G014300, Sevir.4G030400, Sevir.4G111300, Sevir.4G112800, Sevir.4G114600, Sevir.4G118900, Sevir.4G136900, Sevir.4G155300, Sevir.4G161100, Sevir.4G165400,
Sevir.4G170900, Sevir.4G171100, Sevir.4G172900, Sevir.4G178000, Sevir.4G182400, Sevir.4G203000, Sevir.4G203100, Sevir.4G216400, Sevir.4G228200, Sevir.4G238100, Sevir.4G241300, Sevir.4G244000, Sevir.4G247100, Sevir.4G247300, Sevir.4G261700, Sevir.4G268500, Sevir.4G272200, Sevir.4G273600, Sevir.4G273800, Sevir.4G289800, Sevir.4G300700, Sevir.5G022700, Sevir.5G027100, Sevir.5G046600, Sevir.5G050500,
Sevir.5G079600, Sevir.5G080800, Sevir.5G081500, Sevir.5G085000, Sevir.5G094100, Sevir.5G113900, Sevir.5G115300, Sevir.5G130200, Sevir.5G132700, Sevir.5G136800, Sevir.5G146700, Sevir.5G164900, Sevir.5G191600, Sevir.5G197500, Sevir.5G208700, Sevir.5G213500, Sevir.5G216500, Sevir.5G222400, Sevir.5G248200, Sevir.5G256500, Sevir.5G258700, Sevir.5G279200, Sevir.5G283800, Sevir.5G287100, Sevir.5G312800,
Sevir.5G316100, Sevir.5G335400, Sevir.5G345900, Sevir.5G390600, Sevir.5G397400, Sevir.5G405200, Sevir.5G407300, Sevir.5G427400, Sevir.5G448100, Sevir.6G003800, Sevir.6G009800, Sevir.6G019300, Sevir.6G037500, Sevir.6G060000, Sevir.6G067200, Sevir.6G068300, Sevir.6G103000, Sevir.6G133000, Sevir.6G149200, Sevir.6G159400, Sevir.6G163700, Sevir.6G169200, Sevir.6G176900, Sevir.6G206200, Sevir.6G235900,
Sevir.7G003500, Sevir.7G022000, Sevir.7G052100, Sevir.7G068200, Sevir.7G084000, Sevir.7G101800, Sevir.7G126100, Sevir.7G128000, Sevir.7G138200, Sevir.7G141000, Sevir.7G159000, Sevir.7G162300, Sevir.7G164300, Sevir.7G176600, Sevir.7G204800, Sevir.7G235400, Sevir.7G240100, Sevir.7G243700, Sevir.7G291900, Sevir.7G294500, Sevir.7G298700, Sevir.7G304100, Sevir.7G322300, Sevir.7G333300, Sevir.7G334500,
Sevir.7G337600, Sevir.8G008500, Sevir.8G029000, Sevir.8G029800, Sevir.8G043000, Sevir.8G061800, Sevir.8G089600, Sevir.8G182100, Sevir.8G184200, Sevir.8G207700, Sevir.8G207900, Sevir.8G251100, Sevir.8G254300, Sevir.8G257200, Sevir.8G260800, Sevir.8G260900, Sevir.9G012500, Sevir.9G021700, Sevir.9G023700, Sevir.9G026600, Sevir.9G031400, Sevir.9G037200, Sevir.9G040500, Sevir.9G045600, Sevir.9G052800,
Sevir.9G063400, Sevir.9G063500, Sevir.9G077400, Sevir.9G097900, Sevir.9G116400, Sevir.9G125800, Sevir.9G128100, Sevir.9G178400, Sevir.9G188300, Sevir.9G203400, Sevir.9G229300, Sevir.9G244400, Sevir.9G266100, Sevir.9G271600, Sevir.9G272800, Sevir.9G295100, Sevir.9G295800, Sevir.9G312400, Sevir.9G313000, Sevir.9G313100, Sevir.9G325500, Sevir.9G448400, Sevir.9G449500, Sevir.9G463200, Sevir.9G494000,
Sevir.9G494600, Sevir.9G495900, Sevir.9G499000, Sevir.9G556500, Sevir.9G557600, Sevir.9G557700, Sevir.J009900, Sevir.J011400
